Starch and sucrose metabolism - Osmerus eperlanus (European smelt)
KEGG pathway oep00500
Organism: Osmerus eperlanus (European smelt) (Eukaryotes > Animals > Fishes > other Teleostei)
Genes are placed on KEGG's reference pathway by orthology. The organism may not use every step.
Class: Metabolism > Carbohydrate metabolism

Glycogen biosynthesis, glucose-1P => glycogen/starch (module M00854, complete in this genome)
1) D-Glucose 1-phosphate => UDP-glucose. UTP + D-Glucose 1-phosphate <=> Diphosphate + UDP-glucose (R00289, EC 2.7.7.9). Catalysed by UTP--glucose-1-phosphate uridylyltransferase: 134008434, ugp2b (134022158).
2) UDP-glucose => Amylose. UDP-glucose + Amylose <=> UDP + Amylose (R00292, EC 2.4.1.11). Catalysed by glycogen synthase: gys2 (134037340), gys1 (134038870); glycogenin: gyg2 (134007798), gyg1a (134026413), gyg1b (134034638).
3) From the substrate of step 1: D-Glucose 1-phosphate => ADP-glucose. Reaction R00948. No gene is listed for this step.
4) ADP-glucose => Amylose. Reaction R02421. No gene is listed for this step.
5) Amylose <=> Starch (R02110, EC 2.4.1.18). Catalysed by 1,4-alpha-glucan branching enzyme: 134018342.

Glycogen degradation, glycogen => glucose-6P (module M00855, complete in this genome)
1) Starch => D-Glucose 1-phosphate. Starch + Orthophosphate <=> Amylose + D-Glucose 1-phosphate (R02111, EC 2.4.1.1). Catalysed by glycogen phosphorylase: 134009908, pygma (134013629), pygb (134022253), pygl (134026286); glycogen debranching enzyme: 134034848, agla (134036612).
2) D-Glucose 1-phosphate <=> D-Glucose 6-phosphate (R08639, EC 5.4.2.2). Catalysed by phosphoglucomutase: pgm1 (134013147), 134036878.

Further reactions
* D-Glucose => D-Glucose 6-phosphate. ATP + D-Glucose <=> ADP + D-Glucose 6-phosphate (R00299, EC 2.7.1.1, 2.7.1.2). Catalysed by hexokinase: 134008497, hk2 (134011826), 134022464, hkdc1 (134022466); glucokinase: gck (134011873).
* D-Glucose 6-phosphate => D-Glucose. D-Glucose 6-phosphate + H2O <=> D-Glucose + Orthophosphate (R00303, EC 3.1.3.9). Catalysed by glucose-6-phosphatase: 134009110, g6pc3 (134031163), 134031430, g6pc1a.1 (134031432).
* alpha,alpha-Trehalose => D-Glucose. alpha,alpha-Trehalose + H2O <=> 2 D-Glucose (R00010, EC 3.2.1.28). Catalysed by alpha,alpha-trehalase: treh (134029217).
* D-Glucose 6-phosphate <=> D-Fructose 6-phosphate (R00771, EC 5.3.1.9). Catalysed by glucose-6-phosphate isomerase: gpia (134021653), gpib (134028089).
* D-Glucose 1-phosphate => alpha-D-Glucose 1,6-bisphosphate. 3-Phospho-D-glyceroyl phosphate + D-Glucose 1-phosphate <=> 3-Phospho-D-glycerate + alpha-D-Glucose 1,6-bisphosphate (R01660, EC 2.7.1.106). Catalysed by glucose-1,6-bisphosphate synthase: pgm2l1 (134029286).
* Cellobiose => D-Glucose. Cellobiose + H2O <=> 2 D-Glucose (R00306, EC 3.2.1.21). Catalysed by beta-glucosidase: gba3 (134009709).
* Cellodextrin => Cellobiose + D-Glucose. Cellodextrin + (n-2) H2O <=> (n-2) D-Glucose + Cellobiose (R02887, EC 3.2.1.21). Catalysed by beta-glucosidase: gba3.
* Starch => D-Glucose. Starch + H2O <=> D-Glucose + Starch (R01790, EC 3.2.1.3). Catalysed by maltase-glucoamylase: si (134029265).
* Starch <=> Dextrin + Maltose (R02112, EC 3.2.1.1). Catalysed by alpha-amylase: 134035113, amy2a (134036840).
* Maltose => D-Glucose. Maltose + H2O <=> 2 D-Glucose (R00028, EC 3.2.1.20). Catalysed by maltase-glucoamylase: si; lysosomal alpha-glucosidase: gaa2 (134009036), gaa (134012777); neutral alpha-glucosidase C: ganc (134026485).
* Dextrin => D-Glucose. Dextrin + H2O <=> D-Glucose + Dextrin (R01791, EC 3.2.1.3). Catalysed by maltase-glucoamylase: si.
* Maltodextrin => Maltose. Maltodextrin + H2O <=> Maltose (R11262, EC 3.2.1.1). Catalysed by alpha-amylase: 134035113, amy2a.
* UDP-glucose => D-Glucose 1-phosphate. UDP-glucose + H2O <=> UMP + D-Glucose 1-phosphate (R00287, EC 3.6.1.9). Catalysed by ectonucleotide pyrophosphatase/phosphodiesterase family member 1/3: enpp1 (134025341), 134041077.
* Sucrose => D-Glucose + D-Fructose. Sucrose + H2O <=> D-Fructose + D-Glucose (R00801, EC 3.2.1.20). Catalysed by maltase-glucoamylase: si; lysosomal alpha-glucosidase: gaa2, gaa; neutral alpha-glucosidase C: ganc.
* D-Fructose => D-Fructose 6-phosphate. ATP + D-Fructose <=> ADP + D-Fructose 6-phosphate (R00760, EC 2.7.1.1). Catalysed by hexokinase: 134008497, hk2, 134022464, hkdc1.
* beta-D-Glucoside => D-Glucose. beta-D-Glucoside + H2O <=> D-Glucose + ROH (R03527, EC 3.2.1.21). Catalysed by beta-glucosidase: gba3.

Other genes on the map
* pgm2 (134033991): phosphoglucomutase / phosphopentomutase [K15779; EC 5.4.2.2, 5.4.2.7]

Modules complete in this genome
* Glycogen degradation, glycogen => glucose-6P (M00855)
* Glycogen biosynthesis, glucose-1P => glycogen/starch (M00854)
